Coenzyme F0 biosynthesis in Klenkia marina

Class: Cofactor biosynthesis. Proteins placed by automatic annotation (unreviewed entries).

Member: 5-amino-6-(D-ribitylamino)uracil--L-tyrosine 4-hydroxyphenyl transferase (EC 2.5.1.147); 7,8-didemethyl-8-hydroxy-5-deazariboflavin synthase (EC 4.3.1.32). Genes: SAMN03159343_2029 (A0A1G4Y5R7)
  5-amino-6-(D-ribitylamino)uracil + L-tyrosine + S-adenosyl-L-methionine = 5-amino-5-(4-hydroxybenzyl)-6-(D-ribitylimino)-5,6-dihydrouracil + 2-iminoacetate + 5'-deoxyadenosine + L-methionine + H(+) [RHEA:55200]
  5-amino-5-(4-hydroxybenzyl)-6-(D-ribitylimino)-5,6-dihydrouracil + S-adenosyl-L-methionine = 7,8-didemethyl-8-hydroxy-5-deazariboflavin + 5'-deoxyadenosine + L-methionine + NH4(+) + H(+) [RHEA:55204]
